# Chromatin organisation > post-translational histone modification > histone lysine methylation > class-I histone methyltransferase activities > PRC2 histone methylation complex > VRN/FIS/EMF core subcomplexes > catalytic component CLF/SWN/MEA

Organism: Anthoceros agrestis
Source: MapMan bin assignment (PLAZA 5.0)

Genes assigned to this bin (2):
- AagrBONN_evm.TU.Sc2ySwM_344.351
- AagrBONN_evm.TU.Sc2ySwM_362.2385

Identifier: 12.3.3.2.1.1.4
Parent bin: Chromatin organisation > post-translational histone modification > histone lysine methylation > class-I histone methyltransferase activities > PRC2 histone methylation complex > VRN/FIS/EMF core subcomplexes
